Organism: Variibacter gotjawalensis. Proteins placed by automatic annotation (unreviewed entries).

Sub-pathway: iminoaspartate from L-aspartate (dehydrogenase route)
Step 1 of 1: aspartate dehydrogenase (EC 1.4.1.21). Genes: nadX (GJW-30_1_01281, A0A0S3PS26)
  L-aspartate + NADP(+) + H2O = oxaloacetate + NH4(+) + NADPH + H(+) [RHEA:11784]
  L-aspartate + NAD(+) + H2O = oxaloacetate + NH4(+) + NADH + H(+) [RHEA:11788]

Sub-pathway: nicotinate D-ribonucleotide from nicotinate
Step 1 of 1: nicotinate phosphoribosyltransferase (EC 6.3.4.21). Genes: pncB (GJW-30_1_00443, A0A0S3PPX0)
  5-phospho-alpha-D-ribose 1-diphosphate + nicotinate + ATP + H2O = nicotinate beta-D-ribonucleotide + ADP + phosphate + diphosphate [RHEA:36163]

Sub-pathway: deamido-NAD(+) from nicotinate D-ribonucleotide
Step 1 of 1: nicotinate-nucleotide adenylyltransferase (EC 2.7.7.18). Genes: nadD (GJW-30_1_01185, A0A0S3PRU1)
  nicotinate beta-D-ribonucleotide + ATP + H(+) = deamido-NAD(+) + diphosphate [RHEA:22860]

Sub-pathway: NAD(+) from deamido-NAD(+) (L-Gln route)
Step 1 of 1: NAD(+) synthase (glutamine-hydrolyzing) (EC 6.3.5.1). Genes: nadE_2 (GJW-30_1_03699, A0A0S3PYX0)
  deamido-NAD(+) + L-glutamine + ATP + H2O = L-glutamate + AMP + diphosphate + NAD(+) + H(+) [RHEA:24384]

Sub-pathway: NAD(+) from deamido-NAD(+) (ammonia route)
Step 1 of 1: NAD(+) synthase (EC 6.3.1.5). Genes: nadE_1 (GJW-30_1_00993, A0A0S3PRH0)
  deamido-NAD(+) + NH4(+) + ATP = AMP + diphosphate + NAD(+) + H(+) [RHEA:21188]

Pathway: NAD(+) biosynthesis (cofactor biosynthesis) in Variibacter gotjawalensis.
